NADH dehydrogenase in Pyrodictium delaneyi Su06

Genome GCF_001412615.1 (Crenarchaeota); 11 of 15 orthologous groups present.

- NuoB, NADH:ubiquinone oxidoreductase 20 kD subunit (chain B) or related Fe-S oxidoreductase (COG0377; EC 7.1.1.2): Pyrde_RS07470 (WP_055409553.1, 210 aa)
- NuoD, NADH:ubiquinone oxidoreductase 49 kD subunit (chain D) (COG0649; EC 7.1.1.2): Pyrde_RS07480 (WP_082419553.1, 403 aa)
- NuoK, NADH:ubiquinone oxidoreductase subunit 11 or 4L (chain K) (COG0713; EC 7.1.1.2): Pyrde_RS07500 (WP_055409560.1, 104 aa)
- NuoA, NADH:ubiquinone oxidoreductase subunit 3 (chain A) (COG0838; EC 7.1.1.2): Pyrde_RS07465 (WP_055409551.1, 123 aa)
- NuoJ, NADH:ubiquinone oxidoreductase subunit 6 (chain J) (COG0839; EC 7.1.1.2): Pyrde_RS07495 (WP_082419554.1, 172 aa)
- NuoC, NADH:ubiquinone oxidoreductase 27 kD subunit (chain C) (COG0852; EC 7.1.1.2): Pyrde_RS07475 (WP_055409555.1, 172 aa), Pyrde_RS07720 (WP_180385488.1, 146 aa)
- NuoH, NADH:ubiquinone oxidoreductase subunit 1 (chain H) (COG1005; EC 7.1.1.2): Pyrde_RS07485 (WP_231656712.1, 338 aa), Pyrde_RS07755 (WP_055409655.1, 318 aa)
- NuoN, NADH:ubiquinone oxidoreductase subunit 2 (chain N) (COG1007; EC 7.1.1.2): Pyrde_RS07515 (WP_055409566.1, 481 aa), Pyrde_RS07735 (WP_055409647.1, 433 aa)
- NuoM, NADH:ubiquinone oxidoreductase subunit 4 (chain M) (COG1008; EC 7.1.1.2): Pyrde_RS07730 (WP_143522171.1, 461 aa)
- NuoL, Membrane H+-translocase/NADH:ubiquinone oxidoreductase subunit 5 (chain L)/Multisubunit Na+/H+ antiporter, MnhA subunit (COG1009; EC 7.1.1.2): Pyrde_RS07510 (WP_197272671.1, 691 aa), Pyrde_RS07740 (WP_055409649.1, 615 aa)
- NuoI, Formate hydrogenlyase subunit 6/NADH:ubiquinone oxidoreductase 23 kD subunit (chain I) (COG1143; EC 7.1.1.2): Pyrde_RS07085 (WP_082419543.1, 487 aa), Pyrde_RS07490 (WP_055409557.1, 172 aa), Pyrde_RS07710 (WP_143522170.1, 129 aa)
Not found in this genome: NuoG (COG1034), NuoF (COG1894), NuoE (COG1905), NDUFA12 (COG3761)
